Pathway: Glycolysis / Gluconeogenesis - Paenibacillus swuensis
KEGG pathway pswu00010
Organism: Paenibacillus swuensis (Prokaryotes > Bacteria > Bacilli > Paenibacillus)
Derived from the reference map by orthology, which does not show that the pathway is active here.
Only part of this genome's gene assignments is listed here.
Class: Metabolism > Carbohydrate metabolism

[Glycolysis (Embden-Meyerhof pathway), glucose => pyruvate (module M00001, complete in this genome)]
1) alpha-D-Glucose => alpha-D-Glucose 6-phosphate. ATP + alpha-D-Glucose <=> ADP + alpha-D-Glucose 6-phosphate (R01786, EC 2.7.1.2). Catalysed by glucokinase: SY83_11800, SY83_17640.
2) alpha-D-Glucose 6-phosphate <=> D-Fructose 6-phosphate (R13199, EC 5.3.1.9). Catalysed by glucose-6-phosphate isomerase: SY83_08720.
3) D-Fructose 6-phosphate => D-Fructose 1,6-bisphosphate. ATP + D-Fructose 6-phosphate <=> ADP + D-Fructose 1,6-bisphosphate (R00756, EC 2.7.1.11). Catalysed by 6-phosphofructokinase 1: SY83_20675.
4) D-Fructose 1,6-bisphosphate <=> Glycerone phosphate + D-Glyceraldehyde 3-phosphate (R01068, EC 4.1.2.13). Catalysed by fructose-bisphosphate aldolase, class II: kbaY (SY83_05875).
5) Glycerone phosphate <=> D-Glyceraldehyde 3-phosphate. D-Glyceraldehyde 3-phosphate <=> Glycerone phosphate (R01015, EC 5.3.1.1). Catalysed by triosephosphate isomerase (TIM): tpiA (SY83_11875).
6) D-Glyceraldehyde 3-phosphate <=> 3-Phospho-D-glyceroyl phosphate. D-Glyceraldehyde 3-phosphate + Orthophosphate + NAD+ <=> 3-Phospho-D-glyceroyl phosphate + NADH + H+ (R01061, EC 1.2.1.12). Catalysed by glyceraldehyde 3-phosphate dehydrogenase (phosphorylating): SY83_11865.
7) 3-Phospho-D-glyceroyl phosphate <=> 3-Phospho-D-glycerate. ATP + 3-Phospho-D-glycerate <=> ADP + 3-Phospho-D-glyceroyl phosphate (R01512, EC 2.7.2.3). Catalysed by phosphoglycerate kinase: pgk (SY83_11870).
8) 3-Phospho-D-glycerate <=> 2-Phospho-D-glycerate. 2-Phospho-D-glycerate <=> 3-Phospho-D-glycerate (R01518, EC 5.4.2.11, 5.4.2.12). Catalysed by 2,3-bisphosphoglycerate-independent phosphoglycerate mutase: SY83_11880; 2,3-bisphosphoglycerate-dependent phosphoglycerate mutase: SY83_18500.
9) 2-Phospho-D-glycerate <=> Phosphoenolpyruvate. 2-Phospho-D-glycerate <=> Phosphoenolpyruvate + H2O (R00658, EC 4.2.1.11). Catalysed by enolase 1/2/3: eno (SY83_11885).
10) Phosphoenolpyruvate => Pyruvate. ATP + Pyruvate <=> ADP + Phosphoenolpyruvate (R00200, EC 2.7.1.40). Catalysed by pyruvate kinase: SY83_15730, SY83_21590.

[Pyruvate oxidation, pyruvate => acetyl-CoA (module M00307, complete in this genome)]
1) Pyruvate + Thiamin diphosphate => 2-(alpha-Hydroxyethyl)thiamine diphosphate. Pyruvate + Thiamin diphosphate <=> 2-(alpha-Hydroxyethyl)thiamine diphosphate + CO2 (R00014, EC 1.2.4.1). Catalysed by pyruvate dehydrogenase E1 component subunit alpha: SY83_17600; pyruvate dehydrogenase E1 component subunit beta: SY83_17595.
2) 2-(alpha-Hydroxyethyl)thiamine diphosphate + Enzyme N6-(lipoyl)lysine <=> [Dihydrolipoyllysine-residue acetyltransferase] S-acetyldihydrolipoyllysine + Thiamin diphosphate (R03270, EC 1.2.4.1). Catalysed by pyruvate dehydrogenase E1 component subunit alpha: SY83_17600; pyruvate dehydrogenase E1 component subunit beta: SY83_17595.
3) [Dihydrolipoyllysine-residue acetyltransferase] S-acetyldihydrolipoyllysine <=> Acetyl-CoA + Enzyme N6-(dihydrolipoyl)lysine. Acetyl-CoA + Enzyme N6-(dihydrolipoyl)lysine <=> CoA + [Dihydrolipoyllysine-residue acetyltransferase] S-acetyldihydrolipoyllysine (R02569, EC 2.3.1.12). Catalysed by pyruvate dehydrogenase E2 component (dihydrolipoyllysine-residue acetyltransferase): SY83_17590.
* Alternative to steps 1-3: Pyruvate => Acetyl-CoA. Pyruvate + CoA + NAD+ <=> Acetyl-CoA + CO2 + NADH + H+ (R00209, EC 1.2.1.104). Catalysed by pyruvate dehydrogenase E1 component subunit alpha: SY83_17600; pyruvate dehydrogenase E1 component subunit beta: SY83_17595; dihydrolipoyl dehydrogenase: SY83_17585, SY83_19075; pyruvate dehydrogenase E2 component (dihydrolipoyllysine-residue acetyltransferase): SY83_17590. Alternatively: 2 Reduced ferredoxin + Acetyl-CoA + CO2 + 2 H+ <=> 2 Oxidized ferredoxin + Pyruvate + CoA (R01196, EC 1.2.7.11). Catalysed by 2-oxoglutarate/2-oxoacid ferredoxin oxidoreductase subunit alpha: SY83_16435; 2-oxoglutarate/2-oxoacid ferredoxin oxidoreductase subunit beta: SY83_16440.
4) Enzyme N6-(dihydrolipoyl)lysine <=> Enzyme N6-(lipoyl)lysine. Enzyme N6-(dihydrolipoyl)lysine + NAD+ <=> Enzyme N6-(lipoyl)lysine + NADH + H+ (R07618, EC 1.8.1.4). Catalysed by dihydrolipoyl dehydrogenase: SY83_17585, SY83_19075.

[Further reactions]
* alpha-D-Glucose <=> beta-D-Glucose (R01602, EC 5.1.3.3). Catalysed by aldose 1-epimerase: SY83_04275.
* beta-D-Glucose => beta-D-Glucose 6-phosphate. ATP + beta-D-Glucose <=> ADP + beta-D-Glucose 6-phosphate (R01600, EC 2.7.1.2). Catalysed by glucokinase: SY83_11800, SY83_17640.
* alpha-D-Glucose 6-phosphate <=> beta-D-Glucose 6-phosphate (R02739, EC 5.3.1.9). Catalysed by glucose-6-phosphate isomerase: SY83_08720.
* alpha-D-Glucose 6-phosphate <=> beta-D-Fructose 6-phosphate (R02740, EC 5.3.1.9). Catalysed by glucose-6-phosphate isomerase: SY83_08720.
* Acetate => Acetyl-CoA. ATP + Acetate + CoA <=> AMP + Diphosphate + Acetyl-CoA (R00235, EC 6.2.1.1). Catalysed by acetyl-CoA synthetase: SY83_15470.
* Acetaldehyde <=> Acetate. Acetaldehyde + NAD+ + H2O <=> Acetate + NADH + H+ (R00710, EC 1.2.1.3). Catalysed by aldehyde dehydrogenase (NAD+): SY83_17375, SY83_19865, SY83_19875.
* (S)-Lactate <=> Pyruvate. (S)-Lactate + NAD+ <=> Pyruvate + NADH + H+ (R00703, EC 1.1.1.27). Catalysed by L-lactate dehydrogenase: SY83_09560.
* Ethanol <=> Acetaldehyde. Ethanol + NAD+ <=> Acetaldehyde + NADH + H+ (R00754, EC 1.1.1.1). Catalysed by S-(hydroxymethyl)glutathione dehydrogenase / alcohol dehydrogenase: SY83_01940.
* D-Glucose 1-phosphate <=> alpha-D-Glucose 6-phosphate (R00959, EC 5.4.2.2). Catalysed by phosphoglucomutase: SY83_10855.
* D-Glucose => alpha-D-Glucose 6-phosphate. Protein N(pi)-phospho-L-histidine + D-Glucose <=> Protein histidine + alpha-D-Glucose 6-phosphate (R02738, EC 2.7.1.199). Catalysed by sugar PTS system EIIA component: SY83_10525; glucose PTS system EIICBA or EIICB component: SY83_07375, SY83_15425.
* Salicin => Salicin 6-phosphate. Protein N(pi)-phospho-L-histidine + Salicin <=> Protein histidine + Salicin 6-phosphate (R04394, EC 2.7.1.-). Catalysed by sugar PTS system EIIA component: SY83_10525.
* Salicin 6-phosphate => beta-D-Glucose 6-phosphate. Salicin 6-phosphate + H2O <=> Salicyl alcohol + beta-D-Glucose 6-phosphate (R05134, EC 3.2.1.86). Catalysed by 6-phospho-beta-glucosidase: SY83_20125.
* Arbutin => Arbutin 6-phosphate. Protein N(pi)-phospho-L-histidine + Arbutin <=> Protein histidine + Arbutin 6-phosphate (R05132, EC 2.7.1.-). Catalysed by sugar PTS system EIIA component: SY83_10525.
* Arbutin 6-phosphate => beta-D-Glucose 6-phosphate. Arbutin 6-phosphate + H2O <=> Hydroquinone + beta-D-Glucose 6-phosphate (R05133, EC 3.2.1.86). Catalysed by 6-phospho-beta-glucosidase: SY83_20125.

[Modules complete in this genome]
* Glycolysis, core module involving three-carbon compounds (M00002)
* Glycolysis (Embden-Meyerhof pathway), glucose => pyruvate (M00001)
* Pyruvate oxidation, pyruvate => acetyl-CoA (M00307)
